Q9LGI5
Organism: Oryza sativa Japonica Group

Ligands in cell-cell communication lists:
LYP6 (LysM domain-containing GPI-anchored protein LYP6): listed by PlantPhoneDB; from orthologs
Q6Z1L1: listed by PlantPhoneDB; from orthologs